Myo-inositol biosynthesis in Aspergillus piperis CBS 112811

Class: Polyol metabolism. Proteins placed by automatic annotation (unreviewed entries).

Sub-pathway: myo-inositol from D-glucose 6-phosphate
Step 1 of 2: inositol-3-phosphate synthase (EC 5.5.1.4). Genes: BO85DRAFT_39368 (A0A8G1VNG4)
  D-glucose 6-phosphate = 1D-myo-inositol 3-phosphate [RHEA:10716]
Step 2 of 2: inositol-phosphate phosphatase (EC 3.1.3.25). Genes: BO85DRAFT_516125 (A0A8G1R7G5), BO85DRAFT_390047 (A0A8G1VS06)
  a myo-inositol phosphate + H2O = myo-inositol + phosphate [RHEA:24056]
